# Cell cycle organisation > cell cycle control > cyclin-dependent regulation > cyclin activities > cyclin (CYCP)

Organism: Aquilegia oxysepala
Source: MapMan bin assignment (PLAZA 5.0)

Genes assigned to this bin (5):
Aqoxy3G02669, Aqoxy2G03337, Aqoxy5G03869, Aqoxy4G02094, Aqoxy4G02099

Identifier: 13.1.1.1.7
Parent bin: Cell cycle organisation > cell cycle control > cyclin-dependent regulation > cyclin activities
